MapMan bin: Protein homeostasis > ubiquitin-proteasome system > ubiquitin-fold protein deconjugation > RUB deconjugation > deneddylase activities > hydrolase (UCH3)
Species: Oropetium thomaeum
Database: MapMan bin assignment (PLAZA 5.0)
Identifier: 19.2.3.3.2.2
Parent bin: Protein homeostasis > ubiquitin-proteasome system > ubiquitin-fold protein deconjugation > RUB deconjugation > deneddylase activities

Genes assigned to this bin (2):
- Ot_Chr1_g21267
- Ot_Chr6_gn37108
